A KEGG organism pathway
Organism: Gordonia insulae (Prokaryotes > Bacteria > Actinomycetota > Gordonia)
The steps and any description are KEGG's general ones. This genome's genes are matched to them by orthology.

Reactions:
  UDP-glucose => UDP-glucuronate. UDP-glucose + H2O + 2 NAD+ <=> UDP-glucuronate + 2 NADH + 2 H+ (R00286, EC 1.1.1.22). Catalysed by UDPglucose 6-dehydrogenase: rkpK_1 (D7316_04180), rkpK_2 (D7316_04699).
  D-Glucuronolactone <=> D-Glucarate. D-Glucuronolactone + NAD+ + 2 H2O <=> D-Glucarate + NADH + H+ (R02957, EC 1.2.1.3). Catalysed by aldehyde dehydrogenase (NAD+): ald_2 (D7316_01655), ald_3 (D7316_01712), puuC_1 (D7316_02014), aldA (D7316_02078), ald_4 (D7316_02110), geoB_1 (D7316_02155), betB_3 (D7316_02348), ald_5 (D7316_02509), geoB_2 (D7316_03234), ald_6 (D7316_03764), alkH (D7316_04274), geoB_3 (D7316_04275), geoB_4 (D7316_04312), geoB_5 (D7316_04541), D7316_04868.
  D-Glucarate <=> 5-Dehydro-4-deoxy-D-glucarate. D-Glucarate <=> 5-Dehydro-4-deoxy-D-glucarate + H2O (R02752, EC 4.2.1.40). Catalysed by glucarate dehydratase: gudD_1 (D7316_03842), gudD_2 (D7316_03852).
  5-Dehydro-4-deoxy-D-glucarate <=> 2,5-Dioxopentanoate. 5-Dehydro-4-deoxy-D-glucarate <=> 2,5-Dioxopentanoate + H2O + CO2 (R02279, EC 4.2.1.41). Catalysed by 5-dehydro-4-deoxyglucarate dehydratase: D7316_03841.
  2,5-Dioxopentanoate <=> 2-Oxoglutarate. 2,5-Dioxopentanoate + NADP+ + H2O <=> 2-Oxoglutarate + NADPH + H+ (R00264, EC 1.2.1.26, 1.2.1.3). Catalysed by aldehyde dehydrogenase (NAD+): ald_2, ald_3, puuC_1, aldA, ald_4, geoB_1, betB_3, ald_5, geoB_2, ald_6, alkH, geoB_3, geoB_4, geoB_5, D7316_04868; 2,5-dioxopentanoate dehydrogenase: D7316_03840.
  D-Glucarate <=> 2-Dehydro-3-deoxy-D-glucarate. D-Glucarate <=> 2-Dehydro-3-deoxy-D-glucarate + H2O (R08056, EC 4.2.1.40). Catalysed by glucarate dehydratase: gudD_1, gudD_2.

Name of this pathway: Ascorbate and aldarate metabolism - Gordonia insulae
KEGG pathway gom00053
Class: Metabolism > Carbohydrate metabolism
